A KEGG organism pathway
Organism: Corynebacterium kutscheri (Prokaryotes > Bacteria > Actinomycetota > Corynebacterium)
Derived from the reference map by orthology, which does not show that the pathway is active here.

Genes:
* rne (UL82_03460): ribonuclease, Rne/Rng family [K08300; EC 3.1.26.12]
* eno (UL82_08160): enolase [K01689; EC 4.2.1.11]
* pnp (UL82_06340): polyribonucleotide nucleotidyltransferase [K00962; EC 2.7.7.8]
* deaD (UL82_07610): ATP-dependent RNA helicase CsdA [K05592; EC 5.6.2.7]
* UL82_02820: ATP-dependent DNA helicase, RecQ-like [K03654; EC 5.6.2.4]
* rho (UL82_07435): transcription termination factor Rho [K03628]
* UL82_06305: putative hydrolase of the metallo-beta-lactamase superfamily [K12574; EC 3.1.-.-]
* dnaK (UL82_09540): chaperone protein DnaK [K04043]
* groL2 (UL82_02510): chaperonin GroL [K04077; EC 5.6.1.7]
* groL1 (UL82_02020): chaperonin GroL [K04077; EC 5.6.1.7]
* ppk2A (UL82_08280): polyphosphate kinase 2, PA0141 family [K22468; EC 2.7.4.34]
* UL82_02520: polyphosphate kinase 2, PA0141 family [K22468; EC 2.7.4.34]
* cca (UL82_10720): tRNA adenylyltransferase [K00970; EC 2.7.7.19]

Name of this pathway: RNA degradation - Corynebacterium kutscheri
KEGG pathway cku03018
Class: Genetic Information Processing > Folding, sorting and degradation

The correct processing, quality control and turnover of cellular RNA molecules are critical to many aspects in the expression of genetic information. In eukaryotes, two major pathways of mRNA decay exist and both pathways are initiated by poly(A) shortening of the mRNA. In the 5' to 3' pathway, this is followed by decapping which then permits the 5' to 3' exonucleolytic degradation of transcripts. In the 3' to 5' pathway, the exosome, a large multisubunit complex, plays a key role. The exosome exists in archaeal cells, too. In bacteria, endoribonuclease E, a key enzyme involved in RNA decay and processing, organizes a protein complex called degradosome. RNase E or R interacts with the phosphate-dependent exoribonuclease polynucleotide phosphorylase, DEAD-box helicases, and additional factors in the RNA-degrading complex.
